Pathway: Aminoacyl-tRNA biosynthesis - Parvimonas parva
KEGG pathway ppag00970
Organism: Parvimonas parva (Prokaryotes > Bacteria > other Bacillota > Parvimonas)
Projected from a reference pathway through KEGG orthologs, so not all of it need apply to this organism.
Only part of this genome's gene assignments is listed here.
Class: Genetic Information Processing > Translation

[Reactions]
- L-Tyrosine => L-Tyrosyl-tRNA(Tyr). ATP + L-Tyrosine + tRNA(Tyr) <=> AMP + Diphosphate + L-Tyrosyl-tRNA(Tyr) (R02918, EC 6.1.1.1). Catalysed by tyrosyl-tRNA synthetase: tyrS (GAI15033_01690).
- L-Alanine => L-Alanyl-tRNA. ATP + L-Alanine + tRNA(Ala) <=> AMP + Diphosphate + L-Alanyl-tRNA (R03038, EC 6.1.1.7). Catalysed by alanyl-tRNA synthetase: alaS (GAI15033_09430).
- L-Arginine => L-Arginyl-tRNA(Arg). ATP + L-Arginine + tRNA(Arg) <=> AMP + Diphosphate + L-Arginyl-tRNA(Arg) (R03646, EC 6.1.1.19). Catalysed by arginyl-tRNA synthetase: argS (GAI15033_07040).
- L-Asparagine => L-Asparaginyl-tRNA(Asn). ATP + L-Asparagine + tRNA(Asn) <=> AMP + Diphosphate + L-Asparaginyl-tRNA(Asn) (R03648, EC 6.1.1.22). Catalysed by asparaginyl-tRNA synthetase: asnS (GAI15033_06940).
- L-Asparaginyl-tRNA(Asn) => L-Aspartyl-tRNA(Asn). L-Asparaginyl-tRNA(Asn) + L-Glutamate + Orthophosphate + ADP <=> L-Aspartyl-tRNA(Asn) + L-Glutamine + ATP + H2O (R04212, EC 6.3.5.6). Catalysed by aspartyl-tRNA(Asn)/glutamyl-tRNA(Gln) amidotransferase subunit A: gatA (GAI15033_12490); aspartyl-tRNA(Asn)/glutamyl-tRNA(Gln) amidotransferase subunit B: gatB (GAI15033_12480); aspartyl-tRNA(Asn)/glutamyl-tRNA(Gln) amidotransferase subunit C: gatC (GAI15033_12500).
- L-Cysteine => L-Cysteinyl-tRNA(Cys). ATP + L-Cysteine + tRNA(Cys) <=> AMP + Diphosphate + L-Cysteinyl-tRNA(Cys) (R03650, EC 6.1.1.16). Catalysed by cysteinyl-tRNA synthetase: cysS (GAI15033_03360).
- L-Glutamate => L-Glutamyl-tRNA(Gln). ATP + L-Glutamate + tRNA(Gln) <=> AMP + Diphosphate + L-Glutamyl-tRNA(Gln) (R03651, EC 6.1.1.24). Catalysed by nondiscriminating glutamyl-tRNA synthetase: gltX (GAI15033_12660).
- Glutaminyl-tRNA => L-Glutamyl-tRNA(Gln). Glutaminyl-tRNA + L-Glutamate + Orthophosphate + ADP <=> L-Glutamyl-tRNA(Gln) + L-Glutamine + ATP + H2O (R03905, EC 6.3.5.7). Catalysed by aspartyl-tRNA(Asn)/glutamyl-tRNA(Gln) amidotransferase subunit A: gatA; aspartyl-tRNA(Asn)/glutamyl-tRNA(Gln) amidotransferase subunit B: gatB; aspartyl-tRNA(Asn)/glutamyl-tRNA(Gln) amidotransferase subunit C: gatC.
- L-Histidine => L-Histidyl-tRNA(His). ATP + L-Histidine + tRNA(His) <=> AMP + Diphosphate + L-Histidyl-tRNA(His) (R03655, EC 6.1.1.21). Catalysed by histidyl-tRNA synthetase: hisS (GAI15033_12060).
- L-Isoleucine => L-Isoleucyl-tRNA(Ile). ATP + L-Isoleucine + tRNA(Ile) <=> AMP + Diphosphate + L-Isoleucyl-tRNA(Ile) (R03656, EC 6.1.1.5). Catalysed by isoleucyl-tRNA synthetase: ileS (GAI15033_02740).
- L-Leucine => L-Leucyl-tRNA. ATP + L-Leucine + tRNA(Leu) <=> AMP + Diphosphate + L-Leucyl-tRNA (R03657, EC 6.1.1.4). Catalysed by leucyl-tRNA synthetase: leuS (GAI15033_05920).
- L-Lysine => L-Lysyl-tRNA. ATP + L-Lysine + tRNA(Lys) <=> AMP + Diphosphate + L-Lysyl-tRNA (R03658, EC 6.1.1.6). Catalysed by lysyl-tRNA synthetase, class II: lysS (GAI15033_02270).
- L-Methionine => L-Methionyl-tRNA. ATP + L-Methionine + tRNA(Met) <=> AMP + Diphosphate + L-Methionyl-tRNA (R03659, EC 6.1.1.10). Catalysed by methionyl-tRNA synthetase: metG (GAI15033_05710).
- L-Methionyl-tRNA + 10-Formyltetrahydrofolate <=> Tetrahydrofolate + N-Formylmethionyl-tRNA (R03940, EC 2.1.2.9). Catalysed by methionyl-tRNA formyltransferase: fmt (GAI15033_10640).
- L-Phenylalanine => L-Phenylalanyl-tRNA(Phe). ATP + L-Phenylalanine + tRNA(Phe) <=> AMP + Diphosphate + L-Phenylalanyl-tRNA(Phe) (R03660, EC 6.1.1.20). Catalysed by phenylalanyl-tRNA synthetase alpha chain: pheS (GAI15033_07000); phenylalanyl-tRNA synthetase beta chain: pheT (GAI15033_07010).
- L-Serine => L-Seryl-tRNA(Ser). ATP + L-Serine + tRNA(Ser) <=> AMP + Diphosphate + L-Seryl-tRNA(Ser) (R03662, EC 6.1.1.11). Catalysed by seryl-tRNA synthetase: serS (GAI15033_01420).
- L-Threonine => L-Threonyl-tRNA(Thr). ATP + L-Threonine + tRNA(Thr) <=> AMP + Diphosphate + L-Threonyl-tRNA(Thr) (R03663, EC 6.1.1.3). Catalysed by threonyl-tRNA synthetase: thrS (GAI15033_12050).
- L-Tryptophan => L-Tryptophanyl-tRNA(Trp). ATP + L-Tryptophan + tRNA(Trp) <=> AMP + Diphosphate + L-Tryptophanyl-tRNA(Trp) (R03664, EC 6.1.1.2). Catalysed by tryptophanyl-tRNA synthetase: trpS (GAI15033_09310).
- L-Aspartate => L-Aspartyl-tRNA(Asp). tRNA(Asp) + L-Aspartate + ATP <=> L-Aspartyl-tRNA(Asp) + Diphosphate + AMP (R05577, EC 6.1.1.12). Catalysed by aspartyl-tRNA synthetase: aspS (GAI15033_08910).
- L-Glutamate => L-Glutamyl-tRNA(Glu). tRNA(Glu) + L-Glutamate + ATP <=> L-Glutamyl-tRNA(Glu) + Diphosphate + AMP (R05578, EC 6.1.1.24). Catalysed by nondiscriminating glutamyl-tRNA synthetase: gltX.
- L-Serine => L-Seryl-tRNA(Sec). ATP + L-Serine + tRNA(Sec) <=> AMP + Diphosphate + L-Seryl-tRNA(Sec) (R08218, EC 6.1.1.11). Catalysed by seryl-tRNA synthetase: serS.
- L-Seryl-tRNA(Sec) => L-Selenocysteinyl-tRNA(Sec). L-Seryl-tRNA(Sec) + Selenophosphoric acid <=> L-Selenocysteinyl-tRNA(Sec) + Orthophosphate (R08219, EC 2.9.1.1). Catalysed by L-seryl-tRNA(Ser) seleniumtransferase: selA (GAI15033_06970).

[Other genes on the map]
- GAI15033_t00350: tRNA-Asp [K14221]
- GAI15033_t00140: tRNA-Glu [K14224]
- GAI15033_t00330: tRNA-Tyr [K14236]
